Gut microbiome atlas model msp_0219: Fatty Acid Degradation
Organism: unclassified Bacteroides (metagenomic species pangenome msp_0219)
9 reactions.
The model file names no subsystems; reactions are grouped by the subsystem or pathway that their identifiers have in BiGG, VMH, KEGG or MetaCyc, so a group may be only a fragment of its pathway.

reaction | equation | compartment | EC | gene rule | PMID
rxn00946: Palmitoyl-CoA:oxygen 2-oxidoreductase | FADH2 + (2E)-Hexadecenoyl-CoA → FAD + Palmitoyl-CoA | cytosol | 1.3.3.6, 1.3.99.3, 1.3.99.13, 1.3.99.- | - | -
rxn02167: (S)-3-Hydroxybutanoyl-CoA hydro-lyase | (S)-3-Hydroxybutyryl-CoA ⇌ H2O + Crotonyl-CoA | cytosol | 4.2.1.17 | - | -
rxn00872: Butanoyl-CoA:oxygen 2-oxidoreductase | Crotonyl-CoA + FADH2 → FAD + Butyryl-CoA | cytosol | 1.3.3.6, 1.3.99.2, 1.3.99.3, 1.3.99.- | - | -
rxn02679: Octanoyl-CoA:oxygen 2-oxidoreductase | FADH2 + (2E)-Octenoyl-CoA → FAD + Octanoyl-CoA | cytosol | 1.3.3.6, 1.3.99.3, 1.3.99.13, 1.3.99.- | - | -
rxn02720: Lauroyl-CoA:(acceptor) 2,3-oxidoreductase | FADH2 + (2E)-Dodecenoyl-CoA → FAD + Lauroyl-CoA | cytosol | 1.3.3.6, 1.3.99.3, 1.3.99.13, 1.3.99.- | - | -
rxn02803: Tetradecanoyl-CoA:(acceptor) 2,3-oxidoreductase | FADH2 + (2E)-Tetradecenoyl-CoA → FAD + Myristoyl-CoA | cytosol | 1.3.3.6, 1.3.99.3, 1.3.99.13, 1.3.99.- | - | -
rxn03251: Hexanoyl-CoA:(acceptor) 2,3-oxidoreductase | FADH2 + (2E)-Hexenoyl-CoA → FAD + Hexanoyl-CoA | cytosol | 1.3.3.6, 1.3.99.2, 1.3.99.3, 1.3.99.13, 1.3.99.- | - | -
rxn03253: Decanoyl-CoA:(acceptor) 2,3-oxidoreductase | FADH2 + (2E)-Decenoyl-CoA → FAD + Decanoyl-CoA | cytosol | 1.3.3.6, 1.3.99.3, 1.3.99.13, 1.3.99.- | - | -
rxn06071: Rubredoxin:NAD+ oxidoreductase | NAD + Reduced rubredoxin ⇌ NADH + H+ + Oxidized rubredoxin | cytosol | 1.18.1.1, 1.18.1.4 | - | -